A KEGG organism pathway
Organism: Flagellimonas ulvae (Prokaryotes > Bacteria > Bacteroidota > Flagellimonas)
The steps and any description are KEGG's general ones. This genome's genes are matched to them by orthology.
Only part of this genome's gene assignments is listed here.

Interactions and regulation (reference wiring, genes placed by orthology)
- Key: -> activation, -| inhibition, => induced expression, =| repressed expression, --- binding, -+- dissociation, ..> indirect effect, -/- lost interaction, ... state change.
- Cobamide coenzyme -> scpA

Genes
- scpA (ACOKFD_05735): methylmalonyl-CoA mutase [K01847; EC 5.4.99.2]

Name of this pathway: Cobalamin transport and metabolism - Flagellimonas ulvae
KEGG pathway fue04980
Class: Organismal Systems > Digestive system
